AGORA2 Bacteroides uniformis ERR1022322: Phenylalanine metabolism
Organism: Bacteroides uniformis ERR1022322
13 reactions and 11 genes.

1. 3-deoxy-D-arabino-heptulosonate 7-phosphate synthetase, EC 4.1.2.15
   D-Erythrose 4-phosphate + H2O + Phosphoenolpyruvate → 2-Dehydro-3-deoxy-D-arabino-heptonate 7-phosphate + phosphate  (cytosol)
   Genes: unknown genes and ERR1022322.contigs.RAST.CDS.1134
   MetaNetX MNXR1486

2. 3-dehydroquinate synthase, EC 4.2.3.4
   2-Dehydro-3-deoxy-D-arabino-heptonate 7-phosphate → 3-Dehydroquinate + phosphate  (cytosol)
   Genes: ERR1022322.contigs.RAST.CDS.1880
   MetaNetX MNXR1594

3. 3-dehydroquinate dehydratase, irreversible, EC 4.2.1.10
   3-Dehydroquinate → 3-Dehydroshikimate + H2O  (cytosol)
   Genes: ERR1022322.contigs.RAST.CDS.3633
   MetaNetX MNXR55233

4. shikimate dehydrogenase, EC 1.1.1.25
   3-Dehydroshikimate + H+ + NADPH ⇌ NADP+ + Shikimate  (cytosol)
   Genes: ERR1022322.contigs.RAST.CDS.1672
   MetaNetX MNXR55917

5. shikimate kinase, EC 2.7.1.71
   ATP + Shikimate → ADP + H+ + Shikimate 5-phosphate  (cytosol)
   Genes: ERR1022322.contigs.RAST.CDS.645
   MetaNetX MNXR4842

6. 3-phosphoshikimate 1-carboxyvinyltransferase, EC 2.5.1.19
   Phosphoenolpyruvate + Shikimate 5-phosphate ⇌ 5-O-(1-Carboxyvinyl)-3-phosphoshikimate + phosphate  (cytosol)
   Genes: ERR1022322.contigs.RAST.CDS.378
   MetaNetX MNXR4464

7. chorismate synthase, EC 4.2.3.5
   5-O-(1-Carboxyvinyl)-3-phosphoshikimate → chorismate + phosphate  (cytosol)
   Genes: ERR1022322.contigs.RAST.CDS.4068
   MetaNetX MNXR1160

8. chorismate mutase, EC 5.4.99.5
   chorismate → Prephenate  (cytosol)
   MetaNetX MNXR1159

9. L-arogenate:2-oxoglutarate aminotransferase, EC 2.6.1.57
   L-Arogenate + Oxaloacetate ⇌ L-aspartate + Prephenate  (cytosol)
   Genes: ERR1022322.contigs.RAST.CDS.1133 or ERR1022322.contigs.RAST.CDS.676
   MetaNetX MNXR8691

10. prephenate dehydratase, EC 4.2.1.51
   H+ + Prephenate → CO2 + H2O + keto-phenylpyruvate  (cytosol)
   Genes: ERR1022322.contigs.RAST.CDS.1132
   MetaNetX MNXR4404

11. indolepyruvate ferredoxin oxidoreductase (phenylpyvurate), EC 1.2.7.8
   CoA + Oxidized ferredoxin + H+ + keto-phenylpyruvate ⇌ CO2 + Reduced ferredoxin + phenylacetyl-CoA(4-)  (cytosol)

12. phenylacetate-CoA ligase, EC 6.2.1.30
   ATP + CoA + phenylacetate ⇌ AMP + phenylacetyl-CoA(4-) + Diphosphate  (cytosol)

13. Phenylalanine Transaminase, EC 2.6.1.1, 2.6.1.42, 2.6.1.5, 2.6.1.57, 2.6.1.58, 2.6.1.9
   2-Oxoglutarate + L-phenylalanine ⇌ L-glutamate + keto-phenylpyruvate  (cytosol)
   Genes: ERR1022322.contigs.RAST.CDS.1133 or (ERR1022322.contigs.RAST.CDS.3845 and ERR1022322.contigs.RAST.CDS.676)
   Rhea 25155; KEGG R00694; MetaNetX MNXR102631

Genes: ERR1022322.contigs.RAST.CDS.4068, ERR1022322.contigs.RAST.CDS.1134, ERR1022322.contigs.RAST.CDS.1880, ERR1022322.contigs.RAST.CDS.3633, ERR1022322.contigs.RAST.CDS.1133, ERR1022322.contigs.RAST.CDS.676, ERR1022322.contigs.RAST.CDS.3845, ERR1022322.contigs.RAST.CDS.1132, ERR1022322.contigs.RAST.CDS.378, ERR1022322.contigs.RAST.CDS.1672, ERR1022322.contigs.RAST.CDS.645